Phosphatidylcholine biosynthesis in Candida tropicalis MYA-3404

Class: Phospholipid metabolism. Proteins placed by automatic annotation (unreviewed entries).

Member: phosphatidyl-N-methylethanolamine N-methyltransferase (EC 2.1.1.71). Genes: CTRG_05708 (C5MI15)
  a 1,2-diacyl-sn-glycero-3-phospho-N-methylethanolamine + S-adenosyl-L-methionine = a 1,2-diacyl-sn-glycero-3-phospho-N,N-dimethylethanolamine + S-adenosyl-L-homocysteine + H(+) [RHEA:32735]
  a 1,2-diacyl-sn-glycero-3-phospho-N,N-dimethylethanolamine + S-adenosyl-L-methionine = a 1,2-diacyl-sn-glycero-3-phosphocholine + S-adenosyl-L-homocysteine + H(+) [RHEA:32739]
